nonaprenyl diphosphate biosynthesis I

Organism: Zea mays M162W
Source: MaizeGDB_E2P2_M162W E2P2 pathway table (computationally predicted pathway/genome database)

Steps:
1. geranyl diphosphate + 7 3-methylbut-3-en-1-yl diphosphate => all-trans-nonaprenyl diphosphate + 7 diphosphate (EC 2.5.1.84; TRANS-OCTAPRENYLTRANSTRANSFERASE-RXN)
   enzyme: all-trans-nonaprenyl-diphosphate synthase [geranyl-diphosphate specific], encoded by Zm00033ab004630, Zm00033ab013800, Zm00033ab047130, Zm00033ab178220, Zm00033ab211740, Zm00033ab217330, Zm00033ab230580, Zm00033ab237430, Zm00033ab237450, Zm00033ab237460, Zm00033ab314930, Zm00033ab350860, Zm00033ab386710, Zm00033ab444580

Genes (14): Zm00033ab004630, Zm00033ab013800, Zm00033ab047130, Zm00033ab178220, Zm00033ab211740, Zm00033ab217330, Zm00033ab230580, Zm00033ab237430, Zm00033ab237450, Zm00033ab237460, Zm00033ab314930, Zm00033ab350860, Zm00033ab386710, Zm00033ab444580

Identifier: PWY-5805
Synonyms: solanesyl diphosphate biosynthesis; solanesyl pyrophosphate biosynthesis
Pathway class: All-trans Polyprenyl Diphosphate Biosynthesis
Linked pathways: all-trans-nonaprenyl diphosphate -> demethylmenaquinol-9 biosynthesis; all-trans-nonaprenyl diphosphate -> demethylmenaquinol-9 biosynthesis
Evidence in the reference record: experimental

Summary (from the reference record of this pathway):
Summary from MetaCyc: Isoprenoids are among the most diverse and widely distributed natural compounds. They include both essential products (sterols, quinones, prenylated proteins, chlorophylls) and secondary metabolites (plant terpenoids and hormones) [PMID 15024605]. In this pathway geranyl diphosphate and multiple units of isopentenyl diphosphate (IPP) undergo a series of polymerizations to form a polyisoprenoid chain of nine units, known as all-trans-nonaprenyl diphosphate or solanesyl diphosphate. The sequential addition of isoprenyl units to geranyl diphosphate is performed by polyprenyl diphosphate synthase enzymes such as the Rhodobacter capsulatus enzyme solanesyl diphosphate synthase. Isoprenoid units are added to a maximal length that is determined by the specific enzyme. Most organisms generate polyprenyl chains of predominantly one length. Once completed, the polyprenyl chain is incorporated into other molecules, such as quinones. On the other hand, the enzyme that attaches the polyprenyl chain to the quinone precursor molecule does not have a preference towards a particular length. Thus, the length of the polyprenyl chain in the mature quinone molecule is determined by the predominant polyprenyl diphosphate synthase enzyme of the organism. Quinones with nine isoprenyl units in the side chains are very common. They are the predominant form of plastoquinones, found in green plants and cyanobacteria, and are the major quinones in some large Gram-negative and Gram-positive genera, including the Pseudomonads and the Streptococci. For a review detailing the distribution of polyprenyl chain length in different bacteria, see [PMID 7022156]. Nine-isoprenyl quinones are also found in many animals, including the rat.
